beta-Alanine metabolism - Halorientalis pallida MBLA0170
KEGG pathway hpal00410
Organism: Halorientalis pallida MBLA0170
The steps and any description are KEGG's general ones. This genome's genes are matched to them by orthology.
Only part of this genome's gene assignments is listed here.
Class: Metabolism > Metabolism of other amino acids

[Reactions]
  L-Aspartate => beta-Alanine. L-Aspartate <=> beta-Alanine + CO2 (R00489, EC 4.1.1.11). Catalysed by tyrosine decarboxylase / aspartate 1-decarboxylase: mfnA (ACOZ4N_10580).
